Organism: uncultured Gellertiella, genome GCF_963457605.1 (Alphaproteobacteria); 12 of 16 orthologous groups of one pathway present.

- RsmA, 16S rRNA A1518 and A1519 N6-dimethyltransferase RsmA/KsgA/DIM1 (COG0030; EC 2.1.1.182): R2K59_RS17460 (WP_316653454.1, 284 aa)
- RsmB, 16S rRNA C967 or C1407 C5-methylase, RsmB/RsmF family (COG0144; EC 2.1.1.176): R2K59_RS10420 (WP_316657044.1, 440 aa), R2K59_RS12665 (WP_316651767.1, 429 aa)
- RsmC, 16S rRNA G1207 or 23S rRNA G1835 methylase RsmC/RlmG (COG2813; EC 2.1.1.172;EC 2.1.1.174): R2K59_RS11390 (WP_316651293.1, 338 aa)
- RsmD, 16S rRNA G966 N2-methylase RsmD (COG0742; EC 2.1.1.171): R2K59_RS15130 (WP_316652717.1, 186 aa)
- RsmE, 16S rRNA U1498 N3-methylase RsmE (COG1385; EC 2.1.1.193): R2K59_RS14900 (WP_316652626.1, 245 aa)
- RsmG, 16S rRNA G527 N7-methylase RsmG (COG0357; EC 2.1.1.170): R2K59_RS10485 (WP_316650989.1, 210 aa)
- RmsH, 16S rRNA C1402 N4-methylase RsmH (COG0275; EC 2.1.1.199): R2K59_RS04220 (WP_316655008.1, 341 aa)
- RsmI, 16S rRNA C1402 (ribose-2'-O) methylase RsmI (COG0313; EC 2.1.1.198): R2K59_RS12725 (WP_316651792.1, 309 aa)
- RimM, 16S rRNA maturation factor RimM (COG0806): R2K59_RS09565 (WP_316656819.1, 189 aa)
- RsuA, 16S rRNA U516 or 23S rRNA U2605 pseudouridylate synthase RsuA (COG1187; EC 5.4.99.19): R2K59_RS15125 (WP_316652715.1, 729 aa)
- YbeY, 16S rRNA maturation RNase YbeY (COG0319): R2K59_RS13095 (WP_316651939.1, 170 aa)
- RlmE, 16S rRNA U1369 methylase RlmE/FtsJ (COG0293): R2K59_RS14835 (WP_316652603.1, 260 aa)
Not found in this genome: IMP4 (COG2136), Nop10 (COG2260), Tsr3 (COG2042), GAR1 (COG3277)

Pathway or system: 16S rRNA modification.
